One subsystem of EMBL GEMs Jeotgalibacillus malaysiensis D5, a genome-scale metabolic model of Jeotgalibacillus malaysiensis D5: 5 reactions and 4 genes.
The model file names no subsystems; reactions are grouped by the subsystem or pathway that their identifiers have in BiGG, VMH, KEGG or MetaCyc, so a group may be only a fragment of its pathway.

1. Nicotinate D-ribonucleotide synthase (ATP), EC 2.7.1.173
   ATP + Nicotinate D-ribonucleoside => ADP + H+ + Nicotinate D-ribonucleotide  (cytosol)
   Genes: WP_039810746.1

2. 5'-nucleotidase, EC 3.1.3.5
   H2O + Nicotinate D-ribonucleotide => Phosphate + Nicotinate D-ribonucleoside  (cytosol)
   Genes: WP_039811283.1

3. Nicotinamide ribonucleotide phosphohydrolase, EC 3.1.3.5
   H2O + NMN => Phosphate + N Ribosylnicotinamide C11H15N2O5  (cytosol)
   Genes: WP_039810746.1 or WP_039811283.1

4. Purine nucleoside phosphorylase, EC 2.4.2.1
   Phosphate + N Ribosylnicotinamide C11H15N2O5 <=> H+ + Nicotinamide + Alpha-D-Ribose 1-phosphate  (cytosol)
   Genes: WP_039809268.1

5. NMN synthetase, EC 2.4.2.12
   H+ + Nicotinamide + 5-Phospho-alpha-D-ribose 1-diphosphate => NMN + Diphosphate  (cytosol)
   Genes: WP_052268926.1

Subsystem: NAD Metabolism